Organism: Shigella flexneri 2a 301, genome GCF_000006925.2 (Gammaproteobacteria); 1 of 12 orthologous groups of one pathway present.

- CpaA, Flp/Tad pilus assembly peptidase CpaA/TadV (COG4960): SF3007 (NP_708781.1, 155 aa)
Not found in this genome: CpaB (COG3745), CpaC (COG4964), CpaE (COG4963), CpaF (COG4962), Flp (COG3847), RcpB (COG6008), TadB (COG4965), TadC (COG2064), TadD (COG5010), TadE (COG4961), TadF (COG6007)

Pathway or system: Flp/Tad pili.
